Path2Models BMID000000140310: Folate biosynthesis
Organism: Herpetosiphon aurantiacus (strain ATCC 23779 / DSM 785)
22 reactions and 21 genes.
The model assigns no subsystems; reactions are grouped by the KEGG pathway of their KEGG reaction, so a group may be only a fragment of its pathway. Arrows are two-way because the pipeline did not curate directions.

reaction | equation | compartment | EC | gene rule | PMID
chorismate:L-glutamine aminotransferase | chorismate(2-) + L-glutamine zwitterion ⇌ 4-amino-4-deoxychorismate(1-) + L-glutamate | intracellular | 2.6.1.85 | Haur_2989 or MetaCyc_GHYA_2640_MONOMER or MetaCyc_GHYA_3021_MONOMER | -
4-amino-4-deoxychorismate pyruvate-lyase | H(+) + pyruvate + 4-aminobenzoate ⇌ 4-amino-4-deoxychorismate(1-) | intracellular | 4.1.3.38 | Haur_2989 or MetaCyc_GHYA_3021_MONOMER | -
Tetrahydrofolyl-[Glu](n):L-glutamate gamma-ligase (ADP-forming) | Tetrahydrofolyl-[Glu](n) + ATP + L-glutamate ⇌ Tetrahydrofolyl-[Glu](n) + ADP + phosphate | intracellular | 6.3.2.17 | Haur_0603 | -
Tetrahydrofolate:L-glutamate gamma-ligase (ADP-forming) | ATP + (6S)-5,6,7,8-tetrahydrofolate + L-glutamate ⇌ a tetrahydrofolate-glutamate + ADP + phosphate | intracellular | 6.3.2.17 | Haur_0603 | -
7,8-dihydropteroate:L-glutamate ligase (ADP-forming) | H(+) + dihydrofolate(2-) + ADP + phosphate ⇌ ATP + L-glutamate + 7,8-dihydropteroate | intracellular | 6.3.2.12, 6.3.2.17 | Haur_0603 or MetaCyc_GHYA_612_MONOMER | -
2-amino-4-hydroxy-6-hydroxymethyl-7,8-dihydropteridine-diphosphate:4-aminobenzoate 2-amino-4-hydroxydihydropteridine-6-methenyltransferase | 2-Amino-4-hydroxy-6-hydroxymethyl-7,8-dihydropteridine diphosphate + 4-aminobenzoate ⇌ diphosphate(3-) + 7,8-dihydropteroate | intracellular | 2.5.1.15 | Haur_3166 or MetaCyc_GHYA_3198_MONOMER | -
2-amino-4-hydroxy-6-hydroxymethyl-7,8-dihydropteridine:4-aminobenzoate 2-amino-4-hydroxydihydropteridine-6-methenyltransferase | H2O + 7,8-dihydropteroate ⇌ 4-aminobenzoate + 2-amino-6-(hydroxymethyl)-7,8-dihydropteridin-4-ol | intracellular | 2.5.1.15 | Haur_3166 | -
ATP:2-amino-4-hydroxy-6-hydroxymethyl-7,8-dihydropteridine 6'-pyrophosphotransferase | H(+) + 2-Amino-4-hydroxy-6-hydroxymethyl-7,8-dihydropteridine diphosphate + AMP ⇌ ATP + 2-amino-6-(hydroxymethyl)-7,8-dihydropteridin-4-ol | intracellular | 2.7.6.3 | Haur_4053 or MetaCyc_GHYA_4096_MONOMER | -
2-amino-4-hydroxy-6-(D-erythro-1,2,3-trihydroxypropyl)-7,8-dihydropteridine glycolaldehyde-lyase | 7,8-dihydroneopterin ⇌ glycolaldehyde + 2-amino-6-(hydroxymethyl)-7,8-dihydropteridin-4-ol | intracellular | 4.1.2.25 | - | -
GTP 8,9-lyase (cyclic pyranopterin monophosphate-forming) | H2O + GTP ⇌ diphosphate(3-) + cyclic pyranopterin monophosphate hydrate | intracellular | 4.1.99.18 | Haur_0327 or Haur_4860 | -
R09395 | cyclic pyranopterin monophosphate hydrate + 2 a sulfur acceptor ⇌ Molybdopterin | intracellular | - | Haur_0159 or Haur_0160 | -
R04638 | H2O + 7,8-dihydroneopterin 3'-triphosphate(4-) ⇌ H(+) + diphosphate(3-) + 7,8-dihydroneopterin 3'-phosphate(2-) | intracellular | 3.6.1.-, 3.6.1.n4 | - | -
R04621 | phosphate + 7,8-dihydroneopterin ⇌ 7,8-dihydroneopterin 3'-phosphate(2-) + H2O | intracellular | 3.6.1.- | - | -
GTP 8,9-hydrolase | H(+) + H2O + GTP ⇌ Formamidopyrimidine nucleoside triphosphate | intracellular | 3.5.4.16 | Haur_0131 | -
formamidopyrimidine nucleoside triphosphate amidohydrolase | H2O + Formamidopyrimidine nucleoside triphosphate ⇌ 2 H(+) + formate + triaminopyrimidine triphosphate | intracellular | 3.5.4.16 | Haur_0131 | -
2,5-Diaminopyrimidine nucleoside triphosphate mutase | H(+) + triaminopyrimidine triphosphate ⇌ 2,5-Diamino-6-(5'-triphosphoryl-3',4'-trihydroxy-2'-oxopentyl)- amino-4-oxopyrimidine | intracellular | 3.5.4.16 | Haur_0131 | -
2-Amino-4-hydroxy-6-(erythro-1,2,3-trihydroxypropyl) dihydropteridine triphosphate hydrolase | H(+) + H2O + 7,8-dihydroneopterin 3'-triphosphate(4-) ⇌ 2,5-Diamino-6-(5'-triphosphoryl-3',4'-trihydroxy-2'-oxopentyl)- amino-4-oxopyrimidine | intracellular | 3.5.4.16 | Haur_0131 | -
7-aminomethyl-7-carbaguanine:NADP+ oxidoreductase | 3 H(+) + 7-cyano-7-deazaguanine + 2 NADPH ⇌ 7-ammoniomethyl-7-deazaguanine + 2 NADP(+) | intracellular | 1.7.1.13 | - | -
5,6,7,8-tetrahydrofolate:NADP+ oxidoreductase | H(+) + dihydrofolate(2-) + NADPH ⇌ NADP(+) + (6S)-5,6,7,8-tetrahydrofolate | intracellular | 1.5.1.3 | - | -
2-Amino-4-hydroxy-6-(erythro-1,2,3-trihydroxypropyl) dihydropteridine triphosphate phosphohydrolase (alkaline optimum) | 3 H2O + 7,8-dihydroneopterin 3'-triphosphate(4-) ⇌ 2 H(+) + 3 phosphate + 7,8-dihydroneopterin | intracellular | 3.1.3.1 | Haur_4057 | -
2-amino-4-hydroxy-6-(erythro-1,2,3-trihydroxypropyl) dihydropteridine triphosphate lyase | H(+) + triphosphate(4-) + 6-pyruvoyl-5,6,7,8-tetrahydropterin ⇌ H(+) + 7,8-dihydroneopterin 3'-triphosphate(4-) | intracellular | 4.2.3.12 | Haur_0130 or Haur_2840 or Haur_4123 or MetaCyc_GHYA_133_MONOMER or MetaCyc_GHYA_2871_MONOMER or MetaCyc_GHYA_4169_MONOMER | -
7,8-dihydroneopterin 3'-triphosphate acetaldehyde-lyase (6-carboxy-5,6,7,8-tetrahydropterin and triphosphate-forming) | H(+) + H2O + 7,8-dihydroneopterin 3'-triphosphate(4-) ⇌ 2 H(+) + 6-carboxy-5,6,7,8-tetrahydropterin + triphosphate(4-) + acetaldehyde | intracellular | 4.1.2.50 | Haur_0130 or Haur_2840 or Haur_4123 | -

Genes: Haur_2989, MetaCyc_GHYA_2640_MONOMER, MetaCyc_GHYA_3021_MONOMER, Haur_0603, MetaCyc_GHYA_612_MONOMER, Haur_3166, MetaCyc_GHYA_3198_MONOMER, Haur_4053, MetaCyc_GHYA_4096_MONOMER, Haur_0131, Haur_4057, Haur_0130, Haur_2840, Haur_4123, MetaCyc_GHYA_133_MONOMER, MetaCyc_GHYA_2871_MONOMER, MetaCyc_GHYA_4169_MONOMER, Haur_0327, Haur_4860, Haur_0159, Haur_0160